RNA processing > RNA modification > tRNA maturation > A-to-I RNA editing > tRNA adenosine deaminase (TAD1)
Physcomitrium patens, MapMan bin assignment (MapMan store resource 542)

Identifier: 16.2.4.10.1
Parent bin: RNA processing > RNA modification > tRNA maturation > A-to-I RNA editing

Genes assigned to this bin (1):
- pp3c4_14060v3.1
